A KEGG organism pathway
Organism: Vitis riparia (riverbank grape) (Eukaryotes > Plants > Eudicots > Grape family)
Derived from the reference map by orthology, which does not show that the pathway is active here.

Reactions:
- trans,trans-Farnesyl diphosphate => Presqualene diphosphate. 2 trans,trans-Farnesyl diphosphate <=> Diphosphate + Presqualene diphosphate (R00702, EC 2.5.1.21). Catalysed by farnesyl-diphosphate farnesyltransferase: 117911338.
- Presqualene diphosphate => Squalene. Presqualene diphosphate + NADPH + H+ <=> Diphosphate + Squalene + NADP+ (R02872, EC 2.5.1.21). Catalysed by farnesyl-diphosphate farnesyltransferase: 117911338.
- Squalene => (S)-2,3-Epoxysqualene. Squalene + Oxygen + [Reduced NADPH---hemoprotein reductase] <=> (S)-2,3-Epoxysqualene + [Oxidized NADPH---hemoprotein reductase] + H2O (R02874, EC 1.14.14.17). Catalysed by squalene monooxygenase: 117907890, 117911199, 117911200, 117917303.
- (S)-2,3-Epoxysqualene <=> Lupeol (R06466, EC 5.4.99.41). Catalysed by lupeol synthase: 117925485.
- (S)-2,3-Epoxysqualene <=> beta-Amyrin (R06469, EC 5.4.99.39). Catalysed by beta-amyrin synthase: 117909133, 117909134, 117909135, 117921480, 117922024, 117922025, 117922026, 117922027, 117922028, 117922033, 117922888, 117923539, 117923540.
- trans,trans-Farnesyl diphosphate => (-)-Germacrene D. trans,trans-Farnesyl diphosphate <=> (-)-Germacrene D + Diphosphate (R07648, EC 4.2.3.75). Catalysed by (-)-germacrene D synthase: 117905779, 117906290, 117907643, 117908513, 117908514, 117908693, 117908702, 117908705, 117908721, 117908731, 117909329, 117909404, 117909418, 117909420, 117909463, 117909516, 117909603.
- trans,trans-Farnesyl diphosphate => Nerolidol. trans,trans-Farnesyl diphosphate + H2O <=> Nerolidol + Diphosphate (R08374, EC 4.2.3.48). Catalysed by (3S,6E)-nerolidol synthase: 117910457, 117910459, 117910461, 117910462, 117918890, 117923388, 117924000, 117924001, 117924133.
- trans,trans-Farnesyl diphosphate => (+)-Valencene. trans,trans-Farnesyl diphosphate <=> (+)-Valencene + Diphosphate (R08691, EC 4.2.3.73). Catalysed by valencene/7-epi-alpha-selinene synthase: 117906216, 117906289, 117907590.
- trans,trans-Farnesyl diphosphate => alpha-Farnesene. trans,trans-Farnesyl diphosphate <=> alpha-Farnesene + Diphosphate (R08696, EC 4.2.3.46). Catalysed by alpha-farnesene synthase: 117923379.
- (2E,6E)-Farnesol => 2-trans,6-trans-Farnesal. (2E,6E)-Farnesol + NAD+ <=> 2-trans,6-trans-Farnesal + NADH + H+ (R10412, EC 1.1.1.354). Catalysed by NAD+-dependent farnesol dehydrogenase: 117907572.
- trans,trans-Farnesyl diphosphate => 7-epi-alpha-Selinene. trans,trans-Farnesyl diphosphate <=> 7-epi-alpha-Selinene + Diphosphate (R09886, EC 4.2.3.86). Catalysed by valencene/7-epi-alpha-selinene synthase: 117906216, 117906289, 117907590.

This pathway is Sesquiterpenoid and triterpenoid biosynthesis - Vitis riparia (riverbank grape).
KEGG pathway vri00909
Class: Metabolism > Metabolism of terpenoids and polyketides
